Oxidative phosphorylation in Peromyscus maniculatus bairdii

Class: Energy metabolism. Proteins placed by automatic annotation (unreviewed entries).

Other members. Genes: LOC102911230 (A0A6I9L1F3), LOC102927404 (A0A6I9L4Y0), LOC102923603 (A0A6I9LD78), LOC102924537 (A0A6I9LEB4), LOC102913301 (A0A6I9LKN5), LOC102921868 (A0A6I9LVS6), LOC102923034 (A0A6I9LYR8), LOC102907270 (A0A6I9M0C5), LOC102903361 (A0A6I9M4M2), LOC102905535 (A0A6I9MFJ4), ENSPEMG00000011535.2 (A0A8C8TB18), LOC102916506 (A0A8C8TJS4), LOC102928744 (A0A8C8TLY7), ENSPEMG00000017519.2 (A0A8C8TVI0), ENSPEMG00000025242.1 (A0A8C8U5A8), ENSPEMG00000023469.2 (A0A8C8UEI9), LOC102913916 (A0A8C8W2A6), ENSPEMG00000025508.1 (A0A8C8W756)
